Organism: Mycobacterium conspicuum. Proteins placed by automatic annotation (unreviewed entries).

Member: D-alanine--D-alanine ligase (EC 6.3.2.4). Genes: ddl (MCNS_14760, A0A1X1TGS6)
  2 D-alanine + ATP = D-alanyl-D-alanine + ADP + phosphate + H(+) [RHEA:11224]
Member: UDP-N-acetylmuramate dehydrogenase (EC 1.3.1.98). Genes: murB (MCNS_03700, A0A1X1SWV8)
  UDP-N-acetyl-alpha-D-muramate + NADP(+) = UDP-N-acetyl-3-O-(1-carboxyvinyl)-alpha-D-glucosamine + NADPH + H(+) [RHEA:12248]
Member: glutamate racemase (EC 5.1.1.3). Genes: murI_2 (MCNS_38250, A0A1X1TBA4)
  L-glutamate = D-glutamate [RHEA:12813]
Member: UDP-N-acetylmuramoyl-L-alanine--D-glutamate ligase (EC 6.3.2.9). Genes: murD (MCNS_31310, A0A1X1TCR8)
  UDP-N-acetyl-alpha-D-muramoyl-L-alanine + D-glutamate + ATP = UDP-N-acetyl-alpha-D-muramoyl-L-alanyl-D-glutamate + ADP + phosphate + H(+) [RHEA:16429]
Member: UDP-N-acetylglucosamine 1-carboxyvinyltransferase (EC 2.5.1.7). Genes: murA (MCNS_38500, A0A1X1TBA8)
  phosphoenolpyruvate + UDP-N-acetyl-alpha-D-glucosamine = UDP-N-acetyl-3-O-(1-carboxyvinyl)-alpha-D-glucosamine + phosphate [RHEA:18681]
Member: UDP-N-acetylmuramate--L-alanine ligase (EC 6.3.2.8). Genes: murC (MCNS_31280, A0A1X1TCW2)
  UDP-N-acetyl-alpha-D-muramate + L-alanine + ATP = UDP-N-acetyl-alpha-D-muramoyl-L-alanine + ADP + phosphate + H(+) [RHEA:23372]
Member: UDP-N-acetylmuramoyl-L-alanyl-D-glutamate--2,6-diaminopimelate ligase (EC 6.3.2.13). Genes: murE (MCNS_31340, A0A7I7YGS3)
  UDP-N-acetyl-alpha-D-muramoyl-L-alanyl-D-glutamate + meso-2,6-diaminopimelate + ATP = UDP-N-acetyl-alpha-D-muramoyl-L-alanyl-gamma-D-glutamyl-meso-2,6-diaminopimelate + ADP + phosphate + H(+) [RHEA:23676]
Member: peptidoglycan glycosyltransferase (EC 2.4.99.28). Genes: rodA (MCNS_53440, A0A1X1T5R9), ftsW (MCNS_31300, A0A7I7YF84)
  [GlcNAc-(1->4)-Mur2Ac(oyl-L-Ala-gamma-D-Glu-L-Lys-D-Ala-D-Ala)](n)-di-trans,octa-cis-undecaprenyl diphosphate + beta-D-GlcNAc-(1->4)-Mur2Ac(oyl-L-Ala-gamma-D-Glu-L-Lys-D-Ala-D-Ala)-di-trans,octa-cis-undecaprenyl diphosphate = [GlcNAc-(1->4)-Mur2Ac(oyl-L-Ala-gamma-D-Glu-L-Lys-D-Ala-D-Ala)](n+1)-di-trans,octa-cis-undecaprenyl diphosphate + di-trans,octa-cis-undecaprenyl diphosphate + H(+) [RHEA:23708]
Member: UDP-N-acetylmuramoyl-tripeptide--D-alanyl-D-alanine ligase (EC 6.3.2.10). Genes: murF (MCNS_31330, A0A1X1TCU9)
  D-alanyl-D-alanine + UDP-N-acetyl-alpha-D-muramoyl-L-alanyl-gamma-D-glutamyl-meso-2,6-diaminopimelate + ATP = UDP-N-acetyl-alpha-D-muramoyl-L-alanyl-gamma-D-glutamyl-meso-2,6-diaminopimeloyl-D-alanyl-D-alanine + ADP + phosphate + H(+) [RHEA:28374]
Member: phospho-N-acetylmuramoyl-pentapeptide-transferase (EC 2.7.8.13). Genes: mraY (MCNS_31320, A0A1X1TCU7)
  UDP-N-acetyl-alpha-D-muramoyl-L-alanyl-gamma-D-glutamyl-meso-2,6-diaminopimeloyl-D-alanyl-D-alanine + di-trans,octa-cis-undecaprenyl phosphate = di-trans,octa-cis-undecaprenyl diphospho-N-acetyl-alpha-D-muramoyl-L-alanyl-D-glutamyl-meso-2,6-diaminopimeloyl-D-alanyl-D-alanine + UMP [RHEA:28386]
Member: undecaprenyldiphospho-muramoylpentapeptide beta-N-acetylglucosaminyltransferase (EC 2.4.1.227). Genes: murG (MCNS_31290, A0A1X1TCS0)
  di-trans,octa-cis-undecaprenyl diphospho-N-acetyl-alpha-D-muramoyl-L-alanyl-D-glutamyl-meso-2,6-diaminopimeloyl-D-alanyl-D-alanine + UDP-N-acetyl-alpha-D-glucosamine = di-trans,octa-cis-undecaprenyl diphospho-[N-acetyl-alpha-D-glucosaminyl-(1->4)]-N-acetyl-alpha-D-muramoyl-L-alanyl-D-glutamyl-meso-2,6-diaminopimeloyl-D-alanyl-D-alanine + UDP + H(+) [RHEA:31227]
Member: lipid II isoglutaminyl synthase (glutamine-hydrolyzing) (EC 6.3.5.13); glutaminase (EC 3.5.1.2). Genes: cobQ2 (MCNS_50840, A0A1X1TDJ4)
  beta-D-GlcNAc-(1->4)-Mur2Ac(oyl-L-Ala-gamma-D-Glu-L-Lys-D-Ala-D-Ala)-di-trans,octa-cis-undecaprenyl diphosphate + L-glutamine + ATP + H2O = beta-D-GlcNAc-(1->4)-Mur2Ac(oyl-L-Ala-D-isoglutaminyl-L-Lys-D-Ala-D-Ala)-di-trans,octa-cis-undecaprenyl diphosphate + L-glutamate + ADP + phosphate + H(+) [RHEA:57928]
  L-glutamine + H2O = L-glutamate + NH4(+) [RHEA:15889]
Member: lipid II isoglutaminyl synthase (glutamine-hydrolyzing) (EC 6.3.5.13). Genes: murT (MCNS_50830, A0A1X1TDI4)
  beta-D-GlcNAc-(1->4)-Mur2Ac(oyl-L-Ala-gamma-D-Glu-L-Lys-D-Ala-D-Ala)-di-trans,octa-cis-undecaprenyl diphosphate + L-glutamine + ATP + H2O = beta-D-GlcNAc-(1->4)-Mur2Ac(oyl-L-Ala-D-isoglutaminyl-L-Lys-D-Ala-D-Ala)-di-trans,octa-cis-undecaprenyl diphosphate + L-glutamate + ADP + phosphate + H(+) [RHEA:57928]
  beta-D-GlcNAc-(1->4)-Mur2Ac(oyl-L-Ala-gamma-D-O-P-Glu-L-Lys-D-Ala-D-Ala)-di-trans,octa-cis-undecaprenyl diphosphate + NH4(+) = beta-D-GlcNAc-(1->4)-Mur2Ac(oyl-L-Ala-D-isoglutaminyl-L-Lys-D-Ala-D-Ala)-di-trans,octa-cis-undecaprenyl diphosphate + phosphate + H(+) [RHEA:57932]
  beta-D-GlcNAc-(1->4)-Mur2Ac(oyl-L-Ala-gamma-D-Glu-L-Lys-D-Ala-D-Ala)-di-trans,octa-cis-undecaprenyl diphosphate + ATP = beta-D-GlcNAc-(1->4)-Mur2Ac(oyl-L-Ala-gamma-D-O-P-Glu-L-Lys-D-Ala-D-Ala)-di-trans,octa-cis-undecaprenyl diphosphate + ADP [RHEA:59488]
Other members. Genes: MCNS_03710 (A0A1X1SWS8), MCNS_56290 (A0A1X1TJV2), MCNS_57560 (A0A1X1TKA8), MCNS_28970 (A0A1X1TQV2), MCNS_34230 (A0A7I7YEZ7), ldtB (MCNS_37140, A0A7I7YIM3), MCNS_57570 (A0A7I7YNM1)

Pathway: peptidoglycan biosynthesis (cell wall biogenesis) in Mycobacterium conspicuum.
